5-phospho-alpha-D-ribose 1-diphosphate biosynthesis in Streptomyces adustus

Class: Metabolic intermediate biosynthesis. Proteins placed by automatic annotation (unreviewed entries).

Sub-pathway: 5-phospho-alpha-D-ribose 1-diphosphate from D-ribose 5-phosphate (route I)
Step 1 of 1: ribose-phosphate diphosphokinase (EC 2.7.6.1). Genes: prs (FNH09_29475, A0A5N8VMG3)
  D-ribose 5-phosphate + ATP = 5-phospho-alpha-D-ribose 1-diphosphate + AMP + H(+) [RHEA:15609]
